Tryptophan metabolism - Weissella viridescens
KEGG pathway wvr00380
Organism: Weissella viridescens (Prokaryotes > Bacteria > Bacilli > Weissella)
Genes are placed on KEGG's reference pathway by orthology. The organism may not use every step.
Class: Metabolism > Amino acid metabolism

Reactions
* 3-Hydroxyanthranilate => Cinnavalininate. 2 3-Hydroxyanthranilate + 4 Oxygen <=> Cinnavalininate + 2 Superoxide + 2 Hydrogen peroxide + 2 H+ (R02670, EC 1.11.1.6). Catalysed by catalase: IE337_07405.
* Acetoacetyl-CoA => Acetyl-CoA. 2 Acetyl-CoA <=> CoA + Acetoacetyl-CoA (R00238, EC 2.3.1.9). Catalysed by acetyl-CoA C-acetyltransferase: IE337_04895.
